Organism: Alistipes shahii WAL 8301
Category: Metabolite Pathway / Metabolic
Propagated by homology from SMP0001035

Description
Fatty acid oxidation is also known as beta-oxidation. Fatty acids are an important energy source because they are anhydrous and can be reduced. Fatty acids are good sources of energy as they yield more energy than carbohydrates. The fatty acid oxidation pathway degrades fatty acids into acetyl-CoA under anaerobic and aerobic conditions. Enzymes of this pathway can process short and long chain fatty acids. The first step in the pathway is the conversion of acyl-CoA to enoyl-CoA. The pathway continues in a cycle, each turn removing two carbon atoms from the input acyl-CoA to produce acetyl-CoA. Each turn also produces NADH.

Reactions among these elements
1. Hexanoyl-CoA + Hydrogen Ion + an oxidized electron-transfer flavoprotein  => Reduced electron-transfer flavoprotein + (2E)-Hexenoyl-CoA

Proteins
3-oxoacyl-[acyl-carrier-protein] synthase 2

Genes in the diagram
AL1_16080

Compounds and other labels in the diagram
(2E)-Hexenoyl-CoA; 3-Hydroxyhexanoyl-CoA; 3-Oxohexanoyl-CoA; Acetyl-CoA; Adenosine monophosphate; Adenosine triphosphate; an oxidized electron-transfer flavoprotein ; Butyryl-CoA; Caproic acid; Coenzyme A; Fatty acid; Hexanoyl-CoA; Hydrogen Ion; NAD; NADH; Peptide; Reduced electron-transfer flavoprotein; Water

Pathway: Fatty Acid Oxidation (Hexanoate) (SMP0643860, PW684205)